Mycolic acid biosynthesis - Solilutibacter oculi
KEGG pathway lue00074
Organism: Solilutibacter oculi (Prokaryotes > Bacteria > other Gammaproteobacteria > Solilutibacter)
Genes are placed on KEGG's reference pathway by orthology. The organism may not use every step.
Only part of this genome's gene assignments is listed here.
Class: Metabolism > Lipid metabolism

Mycolic acids are alpha-alkyl, beta-hydroxy long-chain fatty acids, which are essential components of the cell walls of mycobacteria and related bacteria such as Nocardia and Rhodococcus. The structures of mycolic acids are composed of a meromycolic chain and an alpha-branch. Functional groups and carbon chain lengths vary depending on the genus, species and strain levels of bacteria. Corynebacteria also synthesize mycolic acids, called corynomycolic acids, which are shorter and less modified than mycobacterial mycolic acids. In mycobacteria, the biosynthetic pathway starts with de novo synthesis and elongation of fatty acids by FAS I and FAS II, respectively. FAS II products undergo further elongation, desaturation and modification to produce meromycolic acids, while carboxylation of very-long-chain acyl-CoA further elongated by FAS I yields carboxyacyl-CoA (alpha-branch). Mycolic beta-ketoester formed by condensation of the activated meromycolic chain and the carboxylated acyl chain, upon reduction, leads to the mature mycolate, TMM (trehalose monomycolate). Mycolyltransferase (Ag85) then catalyzes the transfer of a mycolate from TMM to the cell wall arabinogalactan and to other TMMs to form mAGP and TDM (trehalose dimycolate), respectively.

Reactions:
* Malonyl-CoA + Acyl-carrier protein => Malonyl-[acyl-carrier protein]. Malonyl-CoA + Acyl-carrier protein <=> CoA + Malonyl-[acyl-carrier protein] (R01626, EC 2.3.1.39). Catalysed by [acyl-carrier-protein] S-malonyltransferase: fabD (DCD74_02865).
